# Protein modification > glycosylation > O-linked glycosylation > hydroxyproline O-linked glycosylation > hydroxyproline-O-galactosyltransferase (HPGT)

Organism: Fragaria vesca
Source: MapMan bin assignment (PLAZA 5.0)

Genes assigned to this bin (3):
- FvH4_5g03830
- FvH4_7g30880
- FvH4_2g28760

Identifier: 18.1.2.1.2
Parent bin: Protein modification > glycosylation > O-linked glycosylation > hydroxyproline O-linked glycosylation
